# Multi-process regulation > TOR (Target Of Rapamycin) signalling > TORC complex > phosphatidylinositol kinase component TOR

Organism: Medicago truncatula
Source: MapMan bin assignment (PLAZA 5.0)

Genes assigned to this bin (1):
- Medtr5g005380

Identifier: 27.10.1.1
Parent bin: Multi-process regulation > TOR (Target Of Rapamycin) signalling > TORC complex
